# Protein modification > phosphorylation > TKL protein kinase superfamily > protein kinase (RKF3)

Organism: Trifolium pratense
Source: MapMan bin assignment (PLAZA 5.0)

Genes assigned to this bin (5):
- TPR.G16926
- TPR.G2123
- TPR.G23094
- TPR.G23100
- TPR.G30553

Identifier: 18.4.1.23
Parent bin: Protein modification > phosphorylation > TKL protein kinase superfamily
